Ether lipid biosynthesis in Photinus pyralis

Class: Glycerolipid metabolism. Proteins placed by automatic annotation (unreviewed entries).

Member: alkylglycerone-phosphate synthase (EC 2.5.1.26). Genes: PPYR_13505 (A0A1Y1MVA3)
  a long chain fatty alcohol + a 1-acylglycerone 3-phosphate = a 1-O-alkylglycerone 3-phosphate + a long-chain fatty acid + H(+) [RHEA:36171]
